One subsystem of Gut microbiome atlas model msp_1048, a genome-scale metabolic model of unclassified Lachnoclostridium (metagenomic species pangenome msp_1048): 3 reactions.
The model file names no subsystems; reactions are grouped by the subsystem or pathway that their identifiers have in BiGG, VMH, KEGG or MetaCyc, so a group may be only a fragment of its pathway.

1. Phosphoenolpyruvate 2,3-phosphonomutase, EC 5.4.2.9
   Phosphoenolpyruvate -> H+ + 3-Phosphonopyruvate  (cytosol)

2. (2-Aminoethyl)phosphonate:pyruvate aminotransferase, EC 2.6.1.37
   Pyruvate + Ciliatine <-> L-Alanine + Phosphonoacetaldehyde  (cytosol)

3. acetyl-CoA:demethylphosphinothricin N-acetyltransferase, EC 2.3.1.-, 2.3.1.183
   Acetyl-CoA + Demethylphosphinothricin <-> CoA + N-Adpt  (cytosol)

Subsystem: Phosphonate and phosphinate metabolism